A KEGG organism pathway
Organism: Rhodoferax antarcticus (Prokaryotes > Bacteria > Betaproteobacteria > Rhodoferax)
Projected from a reference pathway through KEGG orthologs, so not all of it need apply to this organism.
Only part of this genome's gene assignments is listed here.

## Reactions
- dTDP-glucose => dTDP-4-oxo-6-deoxy-D-glucose. dTDP-glucose <=> dTDP-4-oxo-6-deoxy-D-glucose + H2O (R06513, EC 4.2.1.46). Catalysed by dTDP-glucose 4,6-dehydratase: RA876_06850.

Name of this pathway: Acarbose and validamycin biosynthesis - Rhodoferax antarcticus
KEGG pathway rac00525
Class: Metabolism > Biosynthesis of other secondary metabolites
